Organism: Oryza sativa ssp. indica
Source: MapMan bin assignment (PLAZA 5.0)

TORC complex (4):
OsR498G0306805900.01, OsR498G0510103900.01, OsR498G1119304200.01, OsR498G1220814600.01

Kinase substrates (5):
OsR498G0305890800.01, OsR498G0305474200.01, OsR498G0408780800.01, OsR498G0714963900.01, OsR498G0815089600.01

Protein kinase (1):
OsR498G0204608000.01

MapMan bin: Multi-process regulation > TOR (Target Of Rapamycin) signalling
Identifier: 27.10
Parent bin: Multi-process regulation
Child terms with annotated genes: Multi-process regulation > TOR (Target Of Rapamycin) signalling > TORC complex (4); Multi-process regulation > TOR (Target Of Rapamycin) signalling > TOR kinase substrates (5); Multi-process regulation > TOR (Target Of Rapamycin) signalling > protein kinase (YAK1) (1)
